Postmitotic nuclear pore complex (NPC) reformation

Organism: Caenorhabditis elegans
Source: Reactome R-CEL-9615933

Inferred computationally, by protein orthology, from the curated human pathway; names of forms and residue numbers follow that pathway's proteins.

References, PMID: 29119545, 26222742, 25982429, 23498932

Parent pathway: Nuclear Envelope (NE) Reassembly

Steps in order:

1. RCC1 stimulates GDP to GTP exchange on RAN
Reaction: GTP + RAN:GDP → RAN:GTP + GDP
Compartment: cytosol
Catalysed by: ran-3 [chromosome], guanyl-nucleotide exchange factor activity
Where:
  RAN:GDP = complex of GDP, RAN (ran-1)
  RAN:GTP = complex of GTP, RAN (ran-1)
References, PMID: 26222742, 12494999, 25982429, 10911995
Next: step 2

2. RAN:GTP recruits nuclear envelope (NE) membranes
Reaction: RAN:GTP [cytosol] + 2 Nuclear envelope vesicle [nuclear envelope] → RAN:GTP:Nuclear envelope vesicles [nuclear envelope]
Where:
  RAN:GTP:Nuclear envelope vesicles = complex of RAN:GTP, 2 Nuclear envelope vesicle
References, PMID: 11231159, 25982429
Next: step 4

3. Conjugation of SUMO1 to RANGAP1
Reaction: 2 SUMO1:C93-UBE2I [nucleoplasm] + RANGAP1 homodimer [nuclear envelope] → SUMO1:RANGAP1 homodimer [nuclear envelope] + 2 ubc-9 [nucleoplasm]
Catalysed by: SUMO1:C93-UBE2I [nucleoplasm], SUMO transferase activity (active unit: ubc-9)
Where:
  SUMO1:C93-UBE2I = complex of smo-1 {S-(glycyl)-L-cysteine (Cys-Gly) at 97}, ubc-9 {S-(glycyl)-L-cysteine (Cys-Gly) at 93}
  RANGAP1 homodimer = complex of 2 ran-2
  SUMO1:RANGAP1 homodimer = complex of 2 ran-2 {sumoylated lysine at 524}
References, PMID: 9497385, 18691969, 9019411
Follows, from another pathway: Transfer of SUMO1 from E1 to UBE2I (UBC9) (in SUMO is transferred from E1 to E2 (UBE2I, UBC9))
Next: step 4

4. RAN stimulates fusion of nuclear envelope (NE) membranes
Reaction: RAN:GTP:Nuclear envelope vesicles [nuclear envelope] + H2O [cytosol] → Pi [cytosol] + RAN:GDP [cytosol] + Fused nuclear envelope vesicles [nuclear envelope]
Catalysed by: SUMO1:RANGAP1 homodimer [nuclear envelope], GTPase activator activity
References, PMID: 11231159

5. AHCTF1 (ELYS) binds chromatin and Nup107-Nup160 complex
Reaction: 16 srap-1 [cytosol] + Chromatin [chromosome] + 32 Nup107-160 complex [cytosol] → Nup107-160 complex:AHCTF1:Chromatin [cytosol]
Where:
  Chromatin = any of Sister Centromere, Sister Chromatid
  Nup107-160 complex = complex of npp-18, npp-23, npp-6, Ghost homologue of NUP37, npp-2, npp-10(1-880), npp-5, npp-20, npp-15
  Nup107-160 complex:AHCTF1:Chromatin = complex of 16 srap-1, Chromatin, 32 Nup107-160 complex
References, PMID: 17098863, 17825564, 17235358
Next: step 6

6. POM121 binds the Nup107-Nup160 complex
Reaction: Nup107-160 complex:AHCTF1:Chromatin [cytosol] + 16 npp-14(1-1249) [nuclear envelope] → POM121:Nup107-160 complex:AHCTF1:Chromatin [nuclear envelope]
Where:
  POM121:Nup107-160 complex:AHCTF1:Chromatin = complex of Nup107-160 complex:AHCTF1:Chromatin, 16 npp-14(1-1249)
References, PMID: 20926687, 17082456, 18316408, 25602437

Members (15): npp-10, npp-14, npp-15, npp-18, npp-2, npp-20, npp-23, npp-5, npp-6, ran-1, ran-2, ran-3, smo-1, srap-1, ubc-9